Pathway: Thiamine metabolism - Roseburia intestinalis XB6B4
KEGG pathway rix00730
Organism: Roseburia intestinalis XB6B4 (Prokaryotes > Bacteria > Clostridia > Roseburia)
The steps and any description are KEGG's general ones. This genome's genes are matched to them by orthology.
Class: Metabolism > Metabolism of cofactors and vitamins

[Thiamine salvage pathway, HMP/HET => TMP (module M00899, complete in this genome)]
Step 1: 5-(2-Hydroxyethyl)-4-methylthiazole => 4-Methyl-5-(2-phosphooxyethyl)thiazole. ATP + 5-(2-Hydroxyethyl)-4-methylthiazole <=> ADP + 4-Methyl-5-(2-phosphooxyethyl)thiazole (R04448, EC 2.7.1.50). Catalysed by hydroxyethylthiazole kinase: RO1_02410.
Step 2: New starting compound: 4-Amino-5-hydroxymethyl-2-methylpyrimidine => 4-Amino-2-methyl-5-(phosphooxymethyl)pyrimidine. ATP + 4-Amino-5-hydroxymethyl-2-methylpyrimidine <=> ADP + 4-Amino-2-methyl-5-(phosphooxymethyl)pyrimidine (R03471, EC 2.7.1.49). Catalysed by hydroxymethylpyrimidine/phosphomethylpyrimidine kinase: RO1_10530.
Step 3: 4-Amino-2-methyl-5-(phosphooxymethyl)pyrimidine => 4-Amino-5-hydroxymethyl-2-methylpyrimidine diphosphate. ATP + 4-Amino-2-methyl-5-(phosphooxymethyl)pyrimidine <=> ADP + 4-Amino-5-hydroxymethyl-2-methylpyrimidine diphosphate (R04509, EC 2.7.4.7). Catalysed by hydroxymethylpyrimidine/phosphomethylpyrimidine kinase: RO1_10530.
Step 4: 4-Amino-5-hydroxymethyl-2-methylpyrimidine diphosphate + 4-Methyl-5-(2-phosphooxyethyl)thiazole => Thiamin monophosphate. 4-Amino-5-hydroxymethyl-2-methylpyrimidine diphosphate + 4-Methyl-5-(2-phosphooxyethyl)thiazole <=> Diphosphate + Thiamin monophosphate (R03223, EC 2.5.1.3). Catalysed by thiamine-phosphate pyrophosphorylase: RO1_02400, RO1_12680.

[Thiamine biosynthesis, prokaryotes, AIR (+ DXP/tyrosine) => TMP/TPP (module M00127, partly present)]
Step 1: Sulfur-carrier protein => Adenylyl-[sulfur-carrier protein]. Reaction R07459. No gene is listed for this step.
Step 2: Adenylyl-[sulfur-carrier protein] => Thiocarboxy-[sulfur-carrier protein]. [Enzyme]-S-sulfanylcysteine + Adenylyl-[sulfur-carrier protein] + Reduced acceptor <=> AMP + Thiocarboxy-[sulfur-carrier protein] + [Enzyme]-cysteine + Acceptor (R07461, EC 2.8.1.4). Catalysed by tRNA uracil 4-sulfurtransferase: RO1_23050.
Step 3: New starting compound: L-Tyrosine => Iminoglycine. L-Tyrosine + S-Adenosyl-L-methionine + Reduced acceptor <=> Iminoglycine + 4-Cresol + 5'-Deoxyadenosine + L-Methionine + Acceptor (R10246, EC 4.1.99.19). Catalysed by 2-iminoacetate synthase: RO1_07850, RO1_12670.
Step 4: 1-Deoxy-D-xylulose 5-phosphate + Iminoglycine + Thiocarboxy-[sulfur-carrier protein] => 2-[(2R,5Z)-2-Carboxy-4-methylthiazol-5(2H)-ylidene]ethyl phosphate. Reaction R10247. No gene is listed for this step.
Step 5: 2-[(2R,5Z)-2-Carboxy-4-methylthiazol-5(2H)-ylidene]ethyl phosphate => 2-(2-Carboxy-4-methylthiazol-5-yl)ethyl phosphate. Reaction R09977. No gene is listed for this step.
Step 6: New starting compound: Aminoimidazole ribotide => 4-Amino-2-methyl-5-(phosphooxymethyl)pyrimidine. Aminoimidazole ribotide + S-Adenosyl-L-methionine <=> 4-Amino-2-methyl-5-(phosphooxymethyl)pyrimidine + 5'-Deoxyadenosine + L-Methionine + Formate + CO (R03472, EC 4.1.99.17). Catalysed by phosphomethylpyrimidine synthase: RO1_22500.
Step 7: 4-Amino-2-methyl-5-(phosphooxymethyl)pyrimidine => 4-Amino-5-hydroxymethyl-2-methylpyrimidine diphosphate. Reaction R04509 (RO1_10530), as in step 3 of module M00899.
Step 8: 4-Amino-5-hydroxymethyl-2-methylpyrimidine diphosphate + 2-(2-Carboxy-4-methylthiazol-5-yl)ethyl phosphate => Thiamin monophosphate. 4-Amino-5-hydroxymethyl-2-methylpyrimidine diphosphate + 2-(2-Carboxy-4-methylthiazol-5-yl)ethyl phosphate <=> Thiamin monophosphate + Diphosphate + CO2 (R10712, EC 2.5.1.3). Catalysed by thiamine-phosphate pyrophosphorylase: RO1_02400, RO1_12680.
Step 9: Thiamin monophosphate => Thiamin diphosphate. Reaction R00617. No gene is listed for this step.

[Further reactions]
  Thiamin monophosphate => Thiamine. Thiamin monophosphate + H2O <=> Thiamine + Orthophosphate (R02135, EC 3.1.3.100). Catalysed by ribosome biogenesis GTPase / thiamine phosphate phosphatase: RO1_39450.
  Thiamine => Thiamin diphosphate. ATP + Thiamine <=> AMP + Thiamin diphosphate (R00619, EC 2.7.6.2). Catalysed by thiamine pyrophosphokinase: RO1_39470.
  Thiamin diphosphate => Thiamin monophosphate. Thiamin diphosphate + H2O <=> Thiamin monophosphate + Orthophosphate (R00615, EC 3.6.1.-). Catalysed by ribosome biogenesis GTPase / thiamine phosphate phosphatase: RO1_39450.
  Thiamin diphosphate => Thiamin triphosphate. Thiamin diphosphate + ADP <=> Thiamin triphosphate + AMP (R11319, EC 2.7.4.3). Catalysed by adenylate kinase: RO1_02100.
  D-Glyceraldehyde 3-phosphate + Pyruvate => 1-Deoxy-D-xylulose 5-phosphate. Pyruvate + D-Glyceraldehyde 3-phosphate <=> 1-Deoxy-D-xylulose 5-phosphate + CO2 (R05636, EC 2.2.1.7). Catalysed by 1-deoxy-D-xylulose-5-phosphate synthase: RO1_12460.
  [Enzyme]-cysteine + L-Cysteine => [Enzyme]-S-sulfanylcysteine. [Enzyme]-cysteine + L-Cysteine <=> [Enzyme]-S-sulfanylcysteine + L-Alanine (R07460, EC 2.8.1.7). Catalysed by cysteine desulfurase: RO1_07430, RO1_42280.

[Modules complete in this genome]
  Thiamine salvage pathway, HMP/HET => TMP (M00899)
